# EXPB1
Organism: Arabidopsis thaliana
Protein name: Expansin-B1

Receptors in cell-cell communication lists:
1. WAKL4 (Wall-associated receptor kinase-like 4): listed by PlantPhoneDB; from STRING